Molybdopterin biosynthesis in Rhodopirellula bahusiensis

Class: Cofactor biosynthesis. Proteins placed by automatic annotation (unreviewed entries).

Member: molybdopterin molybdotransferase (EC 2.10.1.1). Genes: CEE69_00525 (A0A2G1WCY5)
  adenylyl-molybdopterin + molybdate = Mo-molybdopterin + AMP + H(+) [RHEA:35047]
Member: GTP 3',8-cyclase (EC 4.1.99.22). Genes: moaA (CEE69_15365, A0A2G1W5T7)
  GTP + AH2 + S-adenosyl-L-methionine = (8S)-3',8-cyclo-7,8-dihydroguanosine 5'-triphosphate + 5'-deoxyadenosine + L-methionine + A + H(+) [RHEA:49576]
Member: cyclic pyranopterin monophosphate synthase (EC 4.6.1.17). Genes: moaC (CEE69_07115, A0A2G1WA98)
  (8S)-3',8-cyclo-7,8-dihydroguanosine 5'-triphosphate = cyclic pyranopterin phosphate + diphosphate [RHEA:49580]
Other members. Genes: CEE69_22860 (A0A2G1W2G9), CEE69_08750 (A0A2G1WA48)
